Fatty acid biosynthesis in Agromyces seonyuensis

Class: Lipid metabolism. Proteins placed by automatic annotation (unreviewed entries).

Member: beta-ketoacyl-[acyl-carrier-protein] synthase I (EC 2.3.1.41); beta-ketoacyl-[acyl-carrier-protein] synthase II (EC 2.3.1.179). Genes: GB864_04255 (A0A6I4NZ99)
  a fatty acyl-[ACP] + malonyl-[ACP] + H(+) = a 3-oxoacyl-[ACP] + holo-[ACP] + CO2 [RHEA:22836]
  (9Z)-hexadecenoyl-[ACP] + malonyl-[ACP] + H(+) = 3-oxo-(11Z)-octadecenoyl-[ACP] + holo-[ACP] + CO2 [RHEA:55040]
Other members. Genes: acpP (GB864_04260, A0A6I4NTI3)
